Organism: Ruegeria conchae. Proteins placed by automatic annotation (unreviewed entries).

Sub-pathway: xanthine from guanine
Step 1 of 1: guanine deaminase (EC 3.5.4.3). Genes: CLV75_1172 (A0A497ZT77)
  guanine + H2O + H(+) = xanthine + NH4(+) [RHEA:14665]

Pathway: guanine degradation (purine metabolism) in Ruegeria conchae.
